# IL2RA
Organism: Bos taurus
Protein name: Interleukin-2 receptor subunit alpha

Ligands in cell-cell communication lists:
1. ICAM1 (Intercellular adhesion molecule 1): listed by ConnectomeDB2025; inferred from the human pair; PMID 1976256
2. IL2 (Interleukin-2): listed by ConnectomeDB2025; inferred from the human pair; PMID 1500859, 2487683, 3108674